Pathway: ABC transporters - Peribacillus butanolivorans
KEGG pathway pbut02010
Organism: Peribacillus butanolivorans (Prokaryotes > Bacteria > Bacilli > Peribacillus)
Projected from a reference pathway through KEGG orthologs, so not all of it need apply to this organism.
Class: Environmental Information Processing > Membrane transport

[Interactions and regulation (reference wiring, genes placed by orthology)]
  Sulfate/Thiosulfate is linked to the complex of cysA + cysW + cysT (relation type not given).
  Orthophosphate is linked to the complex of DTO10_03305 [pstB] + pstA + pstC + pstS (relation type not given).
  L-Glutamine is linked to the complex of DTO10_14705 [glnQ]/DTO10_15060 [glnQ] + DTO10_14700 [glnP]/DTO10_15055 [glnP] + DTO10_14695 [glnH]/DTO10_15050 [glnH] (relation type not given).
  Teichoic acid is linked to the complex of tagH + DTO10_10355 [tagG] (relation type not given).
  Taurine is linked to DTO10_22560 [tauA] (relation type not given).
  Alkanesulfonate is linked to the complex of DTO10_12030 [ssuB]/DTO10_18910 [ssuB] + DTO10_12025 [ssuC]/DTO10_18915 [ssuC] + DTO10_12015 [ssuA]/DTO10_15605 [ssuA]/DTO10_18920 [ssuA] (relation type not given).
  L-Aspartate/L-Glutamate/L-Glutamine is linked to the complex of DTO10_00460 [peb1A] + DTO10_00450 [peb1B]/DTO10_00455 [peb1B] + DTO10_00465 [peb1C] (relation type not given).
  Hemine is linked to the complex of DTO10_14140 [hrtA] + DTO10_14135 [hrtB] (relation type not given).
  Spermidine/Putrescine is linked to the complex of DTO10_12890 [potA] + DTO10_12895 [potB] + DTO10_12900 [potC] + DTO10_12905 [potD] (relation type not given).
  Fe3+ is linked to the complex of DTO10_14725 [afuC] + DTO10_14730 [afuB] + DTO10_14720 [afuA] (relation type not given).
  Molybdate is linked to the complex of modB + modA (relation type not given).
  L-Cystine is linked to the complex of DTO10_06090 [tcyC]/DTO10_14925 [tcyC]/DTO10_21865 [tcyC] + DTO10_06095 [tcyB]/DTO10_14930 [tcyB]/DTO10_21860 [tcyB] + DTO10_06100 [tcyA]/DTO10_14935 [tcyA]/DTO10_21855 [tcyA] (relation type not given).
  L-Cystine is linked to the complex of DTO10_23890 [tcyN] + DTO10_23885 [tcyM] + DTO10_23880 [tcyL] + DTO10_23875 [tcyK] (relation type not given).
  Bacitracin is linked to the complex of DTO10_05645 [bceA]/DTO10_14890 [bceA] + DTO10_05650 [bceB]/DTO10_14895 [bceB] (relation type not given).
  L-Arginine/L-Lysine/L-Histidine is linked to the complex of DTO10_02885 [artP] + DTO10_02880 [artQ] + DTO10_02875 [artR] (relation type not given).
  Maltose/Maltodextrin is linked to DTO10_17970 [msmX] (relation type not given).
  Betaine/Choline/L-Proline is linked to the complex of DTO10_13580 [proV] + DTO10_13585 [proW] (relation type not given).
  Betaine/Choline/L-Proline is linked to the complex of DTO10_00115 [opuA] + DTO10_00100 [opuBD]/DTO10_00110 [opuBD] + DTO10_00105 [opuC] (relation type not given).
  Galactose oligosaccharide/Cyclomaltodextrin/Maltodextrin is linked to the complex of DTO10_17970 [msmX] + DTO10_18495 [cycB] (relation type not given).
  L-Valine/L-Leucine/L-Isoleucine is linked to the complex of DTO10_04090 [livF]/DTO10_04115 [livF]/DTO10_24290 [livF] + DTO10_04095 [livG]/DTO10_04120 [livG]/DTO10_24285 [livG] + DTO10_04100 [livM]/DTO10_04125 [livM]/DTO10_24280 [livM] + DTO10_04105 [livH]/DTO10_04130 [livH]/DTO10_24275 [livH] + DTO10_04110 [livK]/DTO10_04135 [livK]/DTO10_24295 [livK] (relation type not given).
  Melibiose/Raffinose/Isomaltotriose is linked to DTO10_17970 [msmX] (relation type not given).
  Mannitol/D-Sorbitol is linked to DTO10_17970 [msmX] (relation type not given).
  D-Methionine is linked to the complex of DTO10_09585 [metN]/DTO10_13500 [metN]/DTO10_18020 [metN] + DTO10_09580 [metI]/DTO10_13505 [metI]/DTO10_18015 [metI] + DTO10_09575 [metQ]/DTO10_13510 [metQ]/DTO10_18010 [metQ] (relation type not given).
  Sucrose/Maltose/alpha,alpha-Trehalose is linked to DTO10_17970 [msmX] (relation type not given).
  Aldotetraouronic acid is linked to the complex of DTO10_12575 [lplC] + DTO10_12570 [lplB] + DTO10_12580 [lplA] (relation type not given).
  Oligopeptide is linked to the complex of DTO10_00555 [oppF] + DTO10_00560 [oppD] + DTO10_00565 [oppC] + DTO10_00570 [oppB] + DTO10_00575 [oppA] (relation type not given).
  Glutathione is linked to the complex of DTO10_13390 [gsiD] + DTO10_13385 [gsiC] + DTO10_13380 [gsiB] (relation type not given).
  Nickel(2+) is linked to the complex of nikE + DTO10_23240 [nikD] + DTO10_23235 [nikC] + DTO10_23230 [nikB] + nikA (relation type not given).
  Cellobiose is linked to DTO10_17970 [msmX] (relation type not given).
  alpha-1,5-L-Arabinobiose/alpha-1,5-L-Arabinotriose/alpha-1,5-L-Arabinotetraose is linked to DTO10_17970 [msmX] (relation type not given).
  Chitobiose is linked to DTO10_17970 [msmX] (relation type not given).
  Fe(III)dicitrate is linked to the complex of DTO10_07270 [fecB] + DTO10_07265 [fecC] + DTO10_07255 [fecE] + DTO10_07260 [fecD] (relation type not given).
  D-Glucose/D-Mannose is linked to DTO10_17970 [msmX] (relation type not given).
  Adenosine/Inosine/Uridine is linked to the complex of DTO10_20910 [bmpA] + DTO10_20925 [nupC] + DTO10_20915 [nupA] + DTO10_20920 [nupB] (relation type not given).
  Zinc cation is linked to the complex of DTO10_03380 [znuC] + DTO10_03375 [znuB] + DTO10_08595 [znuA] (relation type not given).
  Zinc cation/Manganese/Fe2+ is linked to the complex of DTO10_09665 [troB] + DTO10_09655 [troD] + DTO10_09660 [troC] + DTO10_09670 [troA] (relation type not given).
  AI-2/D-Ribose/D-Xylose is linked to the complex of DTO10_11440 [rbsA] + rbsC + DTO10_11430 [rbsB] (relation type not given).
  Cobalt ion is linked to the complex of cbiQ + DTO10_23945 [cbiM] + DTO10_23930 [cbiO] + DTO10_23940 [cbiN] (relation type not given).
  Nickel is linked to the complex of cbiQ + DTO10_23945 [cbiM] + DTO10_23930 [cbiO] (relation type not given).
  Biotin is linked to DTO10_01125 [bioY]/DTO10_05500 [bioY]/DTO10_08230 [bioY] (relation type not given).
  Biotin is linked to the complex of DTO10_04305 [ecfT]/DTO10_05470 [ecfT]/DTO10_12510 [ecfT] + DTO10_04300 [ecfA1]/DTO10_05480 [ecfA1]/DTO10_12500 [ecfA1] + DTO10_01125 [bioY]/DTO10_05500 [bioY]/DTO10_08230 [bioY] + DTO10_04295 [ecfA2]/DTO10_05475 [ecfA2]/DTO10_12505 [ecfA2] (relation type not given).

[Genes]
  DTO10_19035: sulfate ABC transporter substrate-binding protein [K23163]
  cysT (DTO10_19040): sulfate ABC transporter permease subunit CysT [K02046]
  cysW (DTO10_19045): sulfate ABC transporter permease subunit CysW [K02047]
  cysA (DTO10_19050): sulfate ABC transporter ATP-binding protein [K02045; EC 7.3.2.3]
  DTO10_22560: aliphatic sulfonate ABC transporter substrate-binding protein [K15551]
  DTO10_12015: sulfonate ABC transporter substrate-binding protein [K15553]
  DTO10_15605: aliphatic sulfonate ABC transporter substrate-binding protein [K15553]
  DTO10_18920: aliphatic sulfonate ABC transporter substrate-binding protein [K15553]
  DTO10_12025: aliphatic sulfonate ABC transporter permease SsuC [K15554]
  DTO10_18915: ABC transporter permease [K15554]
  DTO10_12030: ATP-binding cassette domain-containing protein [K15555; EC 7.6.2.14]
  DTO10_18910: ABC transporter ATP-binding protein [K15555; EC 7.6.2.14]
  modA (DTO10_08205): molybdate ABC transporter substrate-binding protein [K02020]
  modB (DTO10_17540): molybdate ABC transporter permease subunit [K02018]
  DTO10_14720: extracellular solute-binding protein [K02012]
  DTO10_14730: iron ABC transporter permease [K02011]
  DTO10_14725: ABC transporter ATP-binding protein [K02010; EC 7.2.2.7]
  DTO10_12905: extracellular solute-binding protein [K11069]
  DTO10_12900: ABC transporter permease [K11070]
  DTO10_12895: ABC transporter permease [K11071]
  DTO10_12890: ABC transporter ATP-binding protein [K11072; EC 7.6.2.11]
  DTO10_13585: ABC transporter permease subunit [K02001]
  DTO10_13580: glycine betaine/L-proline ABC transporter ATP-binding protein [K02000; EC 7.6.2.9]
  DTO10_00105: osmoprotectant ABC transporter substrate-binding protein [K05845]
  DTO10_00100: ABC transporter permease [K05846]
  DTO10_00110: ABC transporter permease [K05846]
  DTO10_00115: ATP-binding cassette domain-containing protein [K05847; EC 7.6.2.9]
  DTO10_17970: sn-glycerol-3-phosphate ABC transporter ATP-binding protein UgpC [K10112; EC 7.5.2.-]
  DTO10_18495: extracellular solute-binding protein [K15770]
  DTO10_12580: extracellular solute-binding protein [K17318]
  DTO10_12570: sugar ABC transporter permease [K17319]
  DTO10_12575: carbohydrate ABC transporter permease [K17320]
  DTO10_20910: BMP family ABC transporter substrate-binding protein [K07335]
  DTO10_20920: ABC transporter permease [K23535]
  DTO10_20925: ABC transporter permease [K23536]
  DTO10_20915: ABC transporter ATP-binding protein [K23537]
  DTO10_11430: ribose ABC transporter substrate-binding protein RbsB [K10439]
  rbsC (DTO10_11435): ribose ABC transporter permease [K10440]
  DTO10_11440: sugar ABC transporter ATP-binding protein [K10441; EC 7.5.2.7]
  DTO10_11445: D-ribose pyranase [K06726; EC 5.4.99.62]
  pstS (DTO10_03320): phosphate ABC transporter substrate-binding protein PstS family protein [K02040]
  pstC (DTO10_03315): phosphate ABC transporter permease subunit PstC [K02037]
  pstA (DTO10_03310): phosphate ABC transporter permease PtsA [K02038]
  DTO10_03305: phosphate ABC transporter ATP-binding protein [K02036; EC 7.3.2.1]
  DTO10_14695: glutamine ABC transporter substrate-binding protein [K10036]
  DTO10_15050: basic amino acid ABC transporter substrate-binding protein [K10036]
  DTO10_14700: amino acid ABC transporter permease [K10037]
  DTO10_15055: amino acid ABC transporter permease [K10037]
  DTO10_14705: amino acid ABC transporter ATP-binding protein [K10038; EC 7.4.2.1]
  DTO10_15060: amino acid ABC transporter ATP-binding protein [K10038; EC 7.4.2.1]
  DTO10_00460: amino acid ABC transporter substrate-binding protein [K10039]
  DTO10_00450: amino acid ABC transporter permease [K10040]
  DTO10_00455: amino acid ABC transporter permease [K10040]
  DTO10_00465: amino acid ABC transporter ATP-binding protein [K10041; EC 7.4.2.1]
  DTO10_06100: cysteine ABC transporter substrate-binding protein [K02424]
  DTO10_14935: amino acid ABC transporter substrate-binding protein [K02424]
  DTO10_21855: amino acid ABC transporter substrate-binding protein [K02424]
  DTO10_06095: amino acid ABC transporter permease [K10009]
  DTO10_14930: amino acid ABC transporter permease [K10009]
  DTO10_21860: amino acid ABC transporter permease [K10009]
  DTO10_06090: amino acid ABC transporter ATP-binding protein [K10010; EC 7.4.2.1]
  DTO10_14925: amino acid ABC transporter ATP-binding protein [K10010; EC 7.4.2.1]
  DTO10_21865: amino acid ABC transporter ATP-binding protein [K10010; EC 7.4.2.1]
  DTO10_23875: amino acid ABC transporter substrate-binding protein [K16957]
  DTO10_23880: amino acid ABC transporter permease [K16958]
  DTO10_23885: amino acid ABC transporter permease [K16959]
  DTO10_23890: amino acid ABC transporter ATP-binding protein [K16960; EC 7.4.2.1]
  DTO10_02885: ABC transporter substrate-binding protein [K23059]
  DTO10_02880: amino acid ABC transporter permease [K17077]
  DTO10_02875: amino acid ABC transporter ATP-binding protein [K23060; EC 7.4.2.1]
  DTO10_04110: ethanolamine utilization protein EutJ [K01999]
  DTO10_04135: ethanolamine utilization protein EutJ [K01999]
  DTO10_24295: ethanolamine utilization protein EutJ [K01999]
  DTO10_04105: branched-chain amino acid ABC transporter permease [K01997]
  DTO10_04130: branched-chain amino acid ABC transporter permease [K01997]
  DTO10_24275: branched-chain amino acid ABC transporter permease [K01997]
  DTO10_04100: branched-chain amino acid ABC transporter permease [K01998]
  DTO10_04125: branched-chain amino acid ABC transporter permease [K01998]
  DTO10_24280: branched-chain amino acid ABC transporter permease [K01998]
  DTO10_04095: ABC transporter ATP-binding protein [K01995]
  DTO10_04120: ABC transporter ATP-binding protein [K01995]
  DTO10_24285: ABC transporter ATP-binding protein [K01995]
  DTO10_04090: ABC transporter ATP-binding protein [K01996]
  DTO10_04115: ABC transporter ATP-binding protein [K01996]
  DTO10_24290: ABC transporter ATP-binding protein [K01996]
  DTO10_09575: MetQ/NlpA family ABC transporter substrate-binding protein [K02073]
  DTO10_13510: MetQ/NlpA family ABC transporter substrate-binding protein [K02073]
  DTO10_18010: hypothetical protein [K02073]
  DTO10_09580: ABC transporter permease [K02072]
  DTO10_13505: ABC transporter permease [K02072]
  DTO10_18015: ABC transporter permease [K02072]
  DTO10_09585: methionine ABC transporter ATP-binding protein [K02071]
  DTO10_13500: methionine ABC transporter ATP-binding protein [K02071]
  DTO10_18020: methionine ABC transporter ATP-binding protein [K02071]
  DTO10_00575: peptide ABC transporter substrate-binding protein [K15580]
  DTO10_00570: ABC transporter permease [K15581]
  DTO10_00565: ABC transporter permease [K15582]
  DTO10_00560: ABC transporter ATP-binding protein [K15583]
  DTO10_00555: dipeptide ABC transporter ATP-binding protein [K10823]
  nikA (DTO10_23225): nickel ABC transporter, nickel/metallophore periplasmic binding protein [K15584]
  DTO10_23230: ABC transporter permease subunit [K15585]
  DTO10_23235: ABC transporter permease subunit [K15586]
  DTO10_23240: ABC transporter ATP-binding protein [K15587; EC 7.2.2.11]
  nikE (DTO10_23245): nickel import ATP-binding protein NikE [K10824; EC 7.2.2.11]
  DTO10_13380: glutathione ABC transporter substrate-binding protein [K13889]
  DTO10_13385: ABC transporter permease subunit [K13890]
  DTO10_13390: ABC transporter permease subunit [K13891]
  DTO10_07270: iron citrate ABC transporter substrate-binding protein [K23181]
  DTO10_07260: iron ABC transporter permease [K23182]
  DTO10_07265: iron ABC transporter permease [K23183]
  DTO10_07255: ABC transporter ATP-binding protein [K23184; EC 7.2.2.18]
  DTO10_08595: adhesin [K09815]
  DTO10_03375: metal ABC transporter permease [K09816]
  DTO10_03380: metal ABC transporter ATP-binding protein [K09817; EC 7.2.2.20]
  DTO10_09670: manganese transporter [K11707]
  DTO10_09660: metal ABC transporter permease [K11708]
  DTO10_09655: metal ABC transporter permease [K11709]
  DTO10_09665: metal ABC transporter ATP-binding protein [K11710; EC 7.2.2.5]
  DTO10_23940: energy-coupling factor ABC transporter substrate-binding protein [K02009]
  DTO10_23945: energy-coupling factor ABC transporter permease [K02007]
  cbiQ (DTO10_23935): cobalt ECF transporter T component CbiQ [K02008]
  DTO10_23930: ATP-binding cassette domain-containing protein [K02006]
  DTO10_01125: biotin transporter BioY [K03523]
  DTO10_05500: biotin transporter BioY [K03523]
  DTO10_08230: biotin transporter BioY [K03523]
  DTO10_04305: energy-coupling factor transporter transmembrane protein EcfT [K16785]
  DTO10_05470: energy-coupling factor transporter transmembrane protein EcfT [K16785]
  DTO10_12510: energy-coupling factor transporter transmembrane protein EcfT [K16785]
  DTO10_04300: ABC transporter ATP-binding protein [K16786; EC 7.-.-.-]
  DTO10_05480: energy-coupling factor transporter ATPase [K16786; EC 7.-.-.-]
  DTO10_12500: energy-coupling factor ABC transporter ATP-binding protein [K16786; EC 7.-.-.-]
  DTO10_04295: ABC transporter ATP-binding protein [K16787; EC 7.-.-.-]
  DTO10_05475: ATP-binding cassette domain-containing protein [K16787; EC 7.-.-.-]
  DTO10_12505: energy-coupling factor transporter ATPase [K16787; EC 7.-.-.-]
  DTO10_10355: ABC transporter permease [K09692]
  tagH (DTO10_10350): teichoic acids export ABC transporter ATP-binding subunit TagH [K09693; EC 7.5.2.4]
  tagH (DTO10_14220): teichoic acids export ABC transporter ATP-binding subunit TagH [K09693; EC 7.5.2.4]
  DTO10_14135: ABC transporter permease [K09813]
  DTO10_14140: ABC transporter ATP-binding protein [K09814; EC 7.6.2.-]
  DTO10_05650: ABC transporter permease [K11632]
  DTO10_14895: ABC transporter permease [K11632]
  DTO10_05645: ABC transporter ATP-binding protein [K11631]
  DTO10_14890: ABC transporter ATP-binding protein [K11631]
  DTO10_10165: ABC transporter permease [K09811]
  ftsE (DTO10_10170): cell division ATP-binding protein FtsE [K09812]
  DTO10_19310: hypothetical protein [K16919]
  DTO10_19305: ABC transporter ATP-binding protein [K16921]
  DTO10_17935: ATP-binding cassette domain-containing protein [K18889]
  DTO10_17940: ABC transporter ATP-binding protein [K18890]
  DTO10_16355: ABC transporter ATP-binding protein [K18104; EC 7.6.2.2]
  DTO10_14335: ABC transporter ATP-binding protein [K18887]
  DTO10_23595: ABC transporter ATP-binding protein [K18887]
  DTO10_14340: ABC transporter ATP-binding protein [K18888]
  DTO10_23590: ABC transporter ATP-binding protein [K18888]
  DTO10_21715: ABC transporter ATP-binding protein [K18231]
